Path2Models BMID000000140306: Phenylpropanoid biosynthesis
Organism: Paenibacillus terrae (strain HPL-003)
1 reaction and 7 genes.
The model assigns no subsystems; reactions are grouped by the KEGG pathway of their KEGG reaction, so a group may be only a fragment of its pathway. Arrows are two-way because the pipeline did not curate directions.

1. beta-D-Glucosyl-2-coumarinate glucohydrolase (MNXR942_i), EC 3.2.1.21
   H2O + cis-beta-D-glucosyl-2-hydroxycinnamate ⇌ cis-2-coumarate + D-glucopyranose  (intracellular)
   Genes: HPL003_02950 or HPL003_03375 or HPL003_05370 or HPL003_09190 or HPL003_12510 or HPL003_13590 or HPL003_21835
   KEGG R04998